Polypeptide chain elongation in Planifilum fulgidum

Class: Protein biosynthesis. Proteins placed by automatic annotation (unreviewed entries).

Other members. Genes: efp (SAMN04488025_1456, A0A1I2SWI7)
